Organism: Carpinus fangiana
Source: MapMan bin assignment (PLAZA 5.0)

Genes assigned to this bin (2):
- Cfa019380
- Cfa025892

MapMan bin: Nucleotide metabolism > purines > GMP biosynthesis > IMP dehydrogenase (IMPDH)
Identifier: 6.1.2.2
Parent bin: Nucleotide metabolism > purines > GMP biosynthesis
